Glyoxylate and dicarboxylate metabolism in Acidaminobacter hydrogenoformans DSM 2784
Subsystem of AGORA2 Acidaminobacter hydrogenoformans DSM 2784, a genome-scale metabolic model of Acidaminobacter hydrogenoformans DSM 2784, version 2.01. It holds 5 reactions and 7 genes.

1. formamidase, EC 3.5.1.49
   Formamide + Water => Formate + Ammonium  (cytosol)

2. Formate Dehydrogenase, EC 1.2.1.2
   Formate + Nicotinamide adenine dinucleotide => Carbon dioxide + Nicotinamide adenine dinucleotide - reduced  (cytosol)
   Genes: (BLP63_RS09280 or BLP63_RS09275) or BLP63_RS02890

3. Glyoxylate Oxidase
   glyoxylate + Water + Nicotinamide adenine dinucleotide => 2 proton + Nicotinamide adenine dinucleotide - reduced + oxalate(2-)  (cytosol)
   Genes: BLP63_RS10115

4. Phosphoglycolate Phosphatase, EC 3.1.3.18
   2-phosphonatoglycolate(3-) + Water => glycolate + hydrogenphosphate  (cytosol)
   Genes: BLP63_RS00555

5. L(+)-tartrate dehydratase, EC 4.2.1.32
   L-tartrate => Water + Oxaloacetate  (cytosol)
   Genes: BLP63_RS09210 or BLP63_RS09215

Genes: BLP63_RS09280, BLP63_RS09275, BLP63_RS02890, BLP63_RS10115, BLP63_RS00555, BLP63_RS09210, BLP63_RS09215